# Pentose and glucuronate interconversions - Treponema rectale
KEGG pathway trc00040
Organism: Treponema rectale (Prokaryotes > Bacteria > Spirochaetota > Treponema)
Derived from the reference map by orthology, which does not show that the pathway is active here.
Class: Metabolism > Carbohydrate metabolism

## Reactions
- UDP-glucose <=> UDP-glucuronate. UDP-glucose + H2O + 2 NAD+ <=> UDP-glucuronate + 2 NADH + 2 H+ (R00286, EC 1.1.1.22). Catalysed by UDPglucose 6-dehydrogenase: DYE49_02405, DYE49_05310.
- Pectin => Pectate. Pectin + n H2O <=> n Methanol + Pectate (R02362, EC 3.1.1.11). Catalysed by pectinesterase: DYE49_01555.
- L-Xylulose 1-phosphate <=> Glycerone phosphate + Glycolaldehyde (R01785, EC 4.1.2.19). Catalysed by rhamnulose-1-phosphate aldolase: DYE49_05400.
- 5-Dehydro-4-deoxy-D-glucuronate <=> (4S)-4,6-Dihydroxy-2,5-dioxohexanoate (R04383, EC 5.3.1.17). Catalysed by 4-deoxy-L-threo-5-hexosulose-uronate ketol-isomerase: DYE49_11215.
- D-Ribulose 5-phosphate <=> D-Xylulose 5-phosphate (R01529, EC 5.1.3.1). Catalysed by ribulose-phosphate 3-epimerase: DYE49_02050, rpe (DYE49_06965).
- L-Arabinose <=> L-Ribulose (R01761, EC 5.3.1.4). Catalysed by L-arabinose isomerase: DYE49_01030, DYE49_10130.
- L-Ribulose 5-phosphate <=> D-Xylulose 5-phosphate (R05850, EC 5.1.3.4). Catalysed by L-ribulose-5-phosphate 4-epimerase: DYE49_09160.
